A KEGG organism pathway
Organism: Clostridium novyi (Prokaryotes > Bacteria > Clostridia > Clostridium)
Derived from the reference map by orthology, which does not show that the pathway is active here.

Reactions
  D-Glucose 1-phosphate <=> D-Glucose 6-phosphate (R08639, EC 5.4.2.2). Catalysed by phosphoglucomutase: NT01CX_1776, NT01CX_1230.
  D-Glucose => D-Glucose 6-phosphate. ATP + D-Glucose <=> ADP + D-Glucose 6-phosphate (R00299, EC 2.7.1.2). Catalysed by glucokinase: NT01CX_2039.

The pathway described above: Streptomycin biosynthesis - Clostridium novyi
KEGG pathway cno00521
Class: Metabolism > Biosynthesis of other secondary metabolites
